Isopentenyl diphosphate biosynthesis via DXP pathway in Allosphingosinicella humi

Class: Isoprenoid biosynthesis. Proteins placed by automatic annotation (unreviewed entries).

Sub-pathway: isopentenyl diphosphate from 1-deoxy-D-xylulose 5-phosphate
Step 1 of 6: 1-deoxy-D-xylulose-5-phosphate reductoisomerase (EC 1.1.1.267). Genes: dxr (DF286_13790, A0A2U2IZ97)
  2-C-methyl-D-erythritol 4-phosphate + NADP(+) = 1-deoxy-D-xylulose 5-phosphate + NADPH + H(+) [RHEA:13717]
Step 3 of 6: 4-(cytidine 5'-diphospho)-2-C-methyl-D-erythritol kinase (EC 2.7.1.148). Genes: ispE (DF286_14565, A0A2U2IZ30)
  4-CDP-2-C-methyl-D-erythritol + ATP = 4-CDP-2-C-methyl-D-erythritol 2-phosphate + ADP + H(+) [RHEA:18437]
Step 4 of 6: 2-C-methyl-D-erythritol 2,4-cyclodiphosphate synthase (EC 4.6.1.12); 2-C-methyl-D-erythritol 4-phosphate cytidylyltransferase (EC 2.7.7.60). Genes: ispDF (DF286_13945, A0A2U2IYW7)
  4-CDP-2-C-methyl-D-erythritol 2-phosphate = 2-C-methyl-D-erythritol 2,4-cyclic diphosphate + CMP [RHEA:23864]
  2-C-methyl-D-erythritol 4-phosphate + CTP + H(+) = 4-CDP-2-C-methyl-D-erythritol + diphosphate [RHEA:13429]
Step 5 of 6: (E)-4-hydroxy-3-methylbut-2-enyl-diphosphate synthase (flavodoxin) (EC 1.17.7.3). Genes: ispG (DF286_07455, A0A2U2J2Z1)
  (2E)-4-hydroxy-3-methylbut-2-enyl diphosphate + oxidized [flavodoxin] + H2O + 2 H(+) = 2-C-methyl-D-erythritol 2,4-cyclic diphosphate + reduced [flavodoxin] [RHEA:43604]
Step 6 of 6: 4-hydroxy-3-methylbut-2-enyl diphosphate reductase (EC 1.17.7.4). Genes: ispH (DF286_10735, A0A2U2J4P4)
  dimethylallyl diphosphate + 2 oxidized [2Fe-2S]-[ferredoxin] + H2O = (2E)-4-hydroxy-3-methylbut-2-enyl diphosphate + 2 reduced [2Fe-2S]-[ferredoxin] + 2 H(+) [RHEA:24825]
  isopentenyl diphosphate + 2 oxidized [2Fe-2S]-[ferredoxin] + H2O = (2E)-4-hydroxy-3-methylbut-2-enyl diphosphate + 2 reduced [2Fe-2S]-[ferredoxin] + 2 H(+) [RHEA:24488]
